Organism: Nocardia brasiliensis ATCC 700358. Proteins placed by automatic annotation (unreviewed entries).

Sub-pathway: (S)-dihydroorotate from bicarbonate
Step 1 of 3: carbamoyl-phosphate synthase (glutamine-hydrolyzing) (EC 6.3.5.5); glutaminase (EC 3.5.1.2). Genes: carA (O3I_028245, K0EUX7)
  hydrogencarbonate + L-glutamine + 2 ATP + H2O = carbamoyl phosphate + L-glutamate + 2 ADP + phosphate + 2 H(+) [RHEA:18633]
  L-glutamine + H2O = L-glutamate + NH4(+) [RHEA:15889]
Step 1 of 3: carbamoyl-phosphate synthase (glutamine-hydrolyzing) (EC 6.3.5.5); carbamoyl-phosphate synthase (ammonia) (EC 6.3.4.16). Genes: carB (O3I_028240, K0F1L9)
  hydrogencarbonate + L-glutamine + 2 ATP + H2O = carbamoyl phosphate + L-glutamate + 2 ADP + phosphate + 2 H(+) [RHEA:18633]
  hydrogencarbonate + NH4(+) + 2 ATP = carbamoyl phosphate + 2 ADP + phosphate + 2 H(+) [RHEA:18029]
Step 2 of 3: aspartate carbamoyltransferase (EC 2.1.3.2). Genes: pyrB (O3I_028260, K0F7Z8)
  carbamoyl phosphate + L-aspartate = N-carbamoyl-L-aspartate + phosphate + H(+) [RHEA:20013]
Step 3 of 3: dihydroorotase (EC 3.5.2.3). Genes: pyrC (O3I_028255, K0F391)
  (S)-dihydroorotate + H2O = N-carbamoyl-L-aspartate + H(+) [RHEA:24296]

Sub-pathway: orotate from (S)-dihydroorotate (quinone route)
Step 1 of 1: dihydroorotate dehydrogenase (quinone) (EC 1.3.5.2). Genes: pyrD (O3I_021055, K0EZ47)
  (S)-dihydroorotate + a quinone = orotate + a quinol [RHEA:30187]

Sub-pathway: UMP from orotate
Step 1 of 2: orotate phosphoribosyltransferase (EC 2.4.2.10). Genes: pyrE (O3I_040215, K0F172)
  orotidine 5'-phosphate + diphosphate = orotate + 5-phospho-alpha-D-ribose 1-diphosphate [RHEA:10380]
Step 2 of 2: orotidine-5'-phosphate decarboxylase (EC 4.1.1.23). Genes: pyrF (O3I_028235, K0F7Y7)
  orotidine 5'-phosphate + H(+) = UMP + CO2 [RHEA:11596]

Pathway: UMP biosynthesis via de novo pathway (pyrimidine metabolism) in Nocardia brasiliensis ATCC 700358.
